Purine and Pyrimidine Biosynthesis in Bosea robiniae DSM 26672
Subsystem of EMBL GEMs Bosea robiniae DSM 26672, a genome-scale metabolic model of Bosea robiniae DSM 26672. It holds 22 reactions and 26 genes.
The model file names no subsystems; reactions are grouped by the subsystem or pathway that their identifiers have in BiGG, VMH, KEGG or MetaCyc, so a group may be only a fragment of its pathway.

reaction | equation | compartment | EC | gene rule | PMID
ASPCT: Aspartate carbamoyltransferase | L-Aspartate + Carbamoyl phosphate => N-Carbamoyl-L-aspartate + H+ + Phosphate | cytosol | 2.1.3.2 | WP_061964163.1 or WP_091855463.1 | -
DHORTS: Dihydroorotase | (S)-Dihydroorotate + H2O <=> N-Carbamoyl-L-aspartate + H+ | cytosol | 3.5.2.3 | WP_061963854.1 or WP_091857072.1 | -
CTPS2: CTP synthase (glutamine) | ATP + L-Glutamine + H2O + UTP => ADP + CTP + L-Glutamate + 2 H+ + Phosphate | cytosol | 6.3.4.2 | WP_061967911.1 | -
DHORDi: Dihydoorotic acid dehydrogenase  irreversible | (S)-Dihydroorotate + O2 => Hydrogen peroxide + Orotate | cytosol | 1.3.99.11 | WP_091856398.1 and WP_091856399.1 | -
ORPT: Orotate phosphoribosyltransferase | Orotidine 5'-phosphate + Diphosphate <=> Orotate + 5-Phospho-alpha-D-ribose 1-diphosphate | cytosol | 2.4.2.10 | WP_061965910.1 | -
GLUPRT: Glutamine phosphoribosyldiphosphate amidotransferase | L-Glutamine + H2O + 5-Phospho-alpha-D-ribose 1-diphosphate => L-Glutamate + Diphosphate + 5-Phospho-beta-D-ribosylamine | cytosol | 2.4.2.14 | WP_061968352.1 | -
PRAGSr: Phosphoribosylglycinamide synthase | ATP + Glycine + 5-Phospho-beta-D-ribosylamine <=> ADP + N1-(5-Phospho-D-ribosyl)glycinamide + H+ + Phosphate | cytosol | 6.3.4.13 | WP_091855441.1 or WP_091855918.1 | -
GARFT: Phosphoribosylglycinamide formyltransferase | 10-Formyltetrahydrofolate + N1-(5-Phospho-D-ribosyl)glycinamide <=> N2-Formyl-N1-(5-phospho-D-ribosyl)glycinamide + H+ + 5,6,7,8-Tetrahydrofolate | cytosol | 2.1.2.2 | WP_091855442.1 | -
PRFGS: Phosphoribosylformylglycinamidine synthase | ATP + N2-Formyl-N1-(5-phospho-D-ribosyl)glycinamide + L-Glutamine + H2O => ADP + 2-(Formamido)-N1-(5-phospho-D-ribosyl)acetamidine + L-Glutamate + H+ + Phosphate | cytosol | 6.3.5.3 | WP_091856941.1 or WP_091862482.1 or (WP_091856941.1 and WP_091862482.1) | -
PRAIS: Phosphoribosylaminoimidazole synthase | ATP + 2-(Formamido)-N1-(5-phospho-D-ribosyl)acetamidine => ADP + 5-amino-1-(5-phospho-D-ribosyl)imidazole + 2 H+ + Phosphate | cytosol | 6.3.3.1 | WP_091855441.1 | -
AICART: Phosphoribosylaminoimidazolecarboxamide formyltransferase | 10-Formyltetrahydrofolate + 5-Amino-1-(5-Phospho-D-ribosyl)imidazole-4-carboxamide <=> 5-Formamido-1-(5-phospho-D-ribosyl)imidazole-4-carboxamide + 5,6,7,8-Tetrahydrofolate | cytosol | 2.1.2.3 | WP_091861961.1 | -
IMPC: IMP cyclohydrolase | H2O + IMP <=> 5-Formamido-1-(5-phospho-D-ribosyl)imidazole-4-carboxamide | cytosol | 3.5.4.10 | WP_091861961.1 | -
OMPDC: Orotidine-5'-phosphate decarboxylase | H+ + Orotidine 5'-phosphate => CO2 + UMP | cytosol | 4.1.1.23 | WP_061965370.1 | -
PRASCSi: Phosphoribosylaminoimidazolesuccinocarboxamide synthase | 5-amino-1-(5-phospho-D-ribosyl)imidazole-4-carboxylate + L-Aspartate + ATP => (S)-2-[5-Amino-1-(5-phospho-D-ribosyl)imidazole-4-carboxamido]succinate + ADP + H+ + Phosphate | cytosol | 6.3.2.6 | WP_061964276.1 or WP_061966534.1 | -
ADSL2r: Adenylosuccinate lyase | (S)-2-[5-Amino-1-(5-phospho-D-ribosyl)imidazole-4-carboxamido]succinate <=> 5-Amino-1-(5-Phospho-D-ribosyl)imidazole-4-carboxamide + Fumarate | cytosol | 4.3.2.2 | WP_061966959.1 | -
ADSL1r: Adenylsuccinate lyase | N6-(1,2-Dicarboxyethyl)-AMP <=> AMP + Fumarate | cytosol | 4.3.2.2 | WP_061966959.1 | -
ADSS: Adenylosuccinate synthase | L-Aspartate + GTP + IMP => N6-(1,2-Dicarboxyethyl)-AMP + GDP + 2 H+ + Phosphate | cytosol | 6.3.4.4 | WP_091856955.1 | -
GK2: Guanylate kinase  GMPdATP | DATP + GMP <=> DADP + GDP | cytosol | 2.7.4.8 | WP_061968109.1 | -
GMPR: GMP reductase | GMP + 2 H+ + NADPH => IMP + NADP+ + Ammonium | cytosol | 1.7.1.7 | WP_061971090.1 | -
IMPD: IMP dehydrogenase | H2O + IMP + NAD+ => H+ + NADH + Xanthosine 5'-phosphate | cytosol | 1.1.1.205 | WP_061967056.1 or WP_061967710.1 | -
GMPS: GMP synthase | ATP + Ammonium + Xanthosine 5'-phosphate => AMP + GMP + 2 H+ + Diphosphate | cytosol | 6.3.5.2 | WP_082617262.1 or WP_091855429.1 | -
GMPS2: GMP synthase | ATP + L-Glutamine + H2O + Xanthosine 5'-phosphate => AMP + L-Glutamate + GMP + 2 H+ + Diphosphate | cytosol | 6.3.5.2 | WP_082617262.1 or WP_091855429.1 | -